Non-phosphorylated Entner-Doudoroff pathway in Aquisalimonas 2447

Genome GCF_012044895.1 (Gammaproteobacteria); 7 of 11 orthologous groups present.

- Gdh, Glucose 1-dehydrogenase (COG1063; EC 1.1.1.47): KU884_RS16950 (WP_254432099.1, 330 aa)
  (1) D-glucose + NADP(+) = D-glucono-1,5-lactone + NADPH + H(+). (2) D-glucose + NAD(+) = D-glucono-1,5-lactone + NADH + H(+)
- Gld, Glucose 1-dehydrogenase (COG2303; EC 1.1.5.9): KU884_RS00515 (WP_254432128.1, 571 aa), KU884_RS13995 (WP_217351376.1, 548 aa)
  a quinone + D-glucose = D-glucono-1,5-lactone + a quinol
- Gnl, Gluconolactonase (COG3386; EC 3.1.1.17): KU884_RS17055 (WP_167783736.1, 299 aa)
  D-glucono-1,5-lactone + H2O = D-gluconate + H(+)
- CutA, Glyceraldehyde dehydrogenase large chain (COG1529; EC 1.2.99.8): KU884_RS14145 (WP_167783230.1, 1027 aa)
  D-glyceraldehyde + A + H2O = (R)-glycerate + AH2 + H(+)
- CutB, Glyceraldehyde dehydrogenase medium chain (COG1319; EC 1.2.99.8): KU884_RS14155 (WP_167783232.1, 289 aa)
  D-glyceraldehyde + A + H2O = (R)-glycerate + AH2 + H(+)
- CutC, Glyceraldehyde dehydrogenase small chain (COG2080; EC 1.2.99.8): KU884_RS14150 (WP_167783231.1, 164 aa)
  D-glyceraldehyde + A + H2O = (R)-glycerate + AH2 + H(+)
- GckA, Glycerate 2-kinase (COG2379; EC 2.7.1.165): KU884_RS05470 (WP_167781669.1, 408 aa)
  (R)-glycerate + ATP = (2R)-2-phosphoglycerate + ADP + H(+)
Not found in this genome: GntK (COG3265), GntF (COG1070), Gad (COG4948), GarK (COG1929)
